Lipid metabolism > fatty acid metabolism > acetyl-CoA carboxylation
Physcomitrium patens, MapMan bin assignment (MapMan store resource 542)

Identifier: 5.1.3
Parent bin: Lipid metabolism > fatty acid metabolism
Child terms with annotated genes: Lipid metabolism > fatty acid metabolism > acetyl-CoA carboxylation > monomeric acetyl-CoA carboxylase (ACC) (2); Lipid metabolism > fatty acid metabolism > acetyl-CoA carboxylation > polymeric acetyl-CoA carboxylase complex (13)

Lipid metabolism > fatty acid metabolism > acetyl-CoA carboxylation > monomeric acetyl-CoA carboxylase (ACC) (2):
- pp3c13_14480v3.1
- pp3c4_17500v3.1

Lipid metabolism > fatty acid metabolism > acetyl-CoA carboxylation > polymeric acetyl-CoA carboxylase complex (13):
- pp3c11_9640v3.1
- pp3c16_12600v3.1
- pp3c19_7430v3.1
- pp3c1_4010v3.1
- pp3c21_4300v3.1
- pp3c22_20660v3.1
- pp3c22_4730v3.1
- pp3c24_4640v3.1
- pp3c27_4050v3.1
- pp3c6_15090v3.1
- pp3c8_7840v3.1
- pp3c9_14620v3.1
- q00761|accd_phypa
